Pathway: N-Glycan biosynthesis - Triticum dicoccoides (wild emmer wheat)
KEGG pathway tdc00510
Organism: Triticum dicoccoides (wild emmer wheat) (Eukaryotes > Plants > Monocots > Grass family)
Projected from a reference pathway through KEGG orthologs, so not all of it need apply to this organism.
Class: Metabolism > Glycan biosynthesis and metabolism

[N-glycan precursor biosynthesis (module M00055, complete in this genome)]
1) Dolichyl phosphate => N-Acetyl-D-glucosaminyldiphosphodolichol. UDP-N-acetyl-alpha-D-glucosamine + Dolichyl phosphate <=> UMP + N-Acetyl-D-glucosaminyldiphosphodolichol (R05969, EC 2.7.8.15). Catalysed by UDP-N-acetylglucosamine--dolichyl-phosphate N-acetylglucosaminephosphotransferase: 119353459, 119362600.
2) N-Acetyl-D-glucosaminyldiphosphodolichol => N,N'-Chitobiosyldiphosphodolichol. UDP-N-acetyl-D-glucosamine + N-Acetyl-D-glucosaminyldiphosphodolichol <=> UDP + N,N'-Chitobiosyldiphosphodolichol (R05970, EC 2.4.1.141). Catalysed by beta-1,4-N-acetylglucosaminyltransferase: 119284587, 119293937, 119354855, 119363983; beta-1,4-N-acetylglucosaminyltransferase: 119317491, 119323121.
3) N,N'-Chitobiosyldiphosphodolichol => (GlcNAc)2 (Man)1 (PP-Dol)1. GDP-D-mannose + N,N'-Chitobiosyldiphosphodolichol <=> GDP + G00003 (R05972, EC 2.4.1.142). Catalysed by beta-1,4-mannosyltransferase: 119284537, 119291652, 119302681.
4) (GlcNAc)2 (Man)1 (PP-Dol)1 => (GlcNAc)2 (Man)2 (PP-Dol)1. GDP-D-mannose + G00003 <=> GDP + G00004 (R05973, EC 2.4.1.132). Catalysed by alpha-1,3/alpha-1,6-mannosyltransferase: 119356401, 119365581.
5) (GlcNAc)2 (Man)2 (PP-Dol)1 => (GlcNAc)2 (Man)3 (PP-Dol)1. GDP-D-mannose + G00004 <=> GDP + G00005 (R06238, EC 2.4.1.257). Catalysed by alpha-1,3/alpha-1,6-mannosyltransferase: 119356401, 119365581.
6) (GlcNAc)2 (Man)3 (PP-Dol)1 => (GlcNAc)2 (Man)4 (PP-Dol)1. G00005 + GDP-D-mannose <=> G10526 + GDP (R06127, EC 2.4.1.131). Catalysed by alpha-1,2-mannosyltransferase: 119299522, 119307630.
7) (GlcNAc)2 (Man)4 (PP-Dol)1 => (GlcNAc)2 (Man)5 (PP-Dol)1. G10526 + GDP-D-mannose <=> G00006 + GDP (R06128, EC 2.4.1.131). Catalysed by alpha-1,2-mannosyltransferase: 119299522, 119307630.
8) (GlcNAc)2 (Man)5 (PP-Dol)1 => (GlcNAc)2 (Man)6 (PP-Dol)1. Dolichyl phosphate D-mannose + G00006 <=> Dolichyl phosphate + G10595 (R06258, EC 2.4.1.258). Catalysed by alpha-1,3-mannosyltransferase: 119271920, 119279341.
9) (GlcNAc)2 (Man)6 (PP-Dol)1 => (GlcNAc)2 (Man)7 (PP-Dol)1. Dolichyl phosphate D-mannose + G10595 <=> Dolichyl phosphate + G10596 (R06259, EC 2.4.1.259). Catalysed by alpha-1,2-mannosyltransferase: 119267517, 119275446.
10) (GlcNAc)2 (Man)7 (PP-Dol)1 => (GlcNAc)2 (Man)8 (PP-Dol)1. Dolichyl phosphate D-mannose + G10596 <=> Dolichyl phosphate + G10597 (R06260, EC 2.4.1.260). Catalysed by alpha-1,6-mannosyltransferase: 119355961, 119365096.
11) (GlcNAc)2 (Man)8 (PP-Dol)1 => (GlcNAc)2 (Man)9 (PP-Dol)1. Dolichyl phosphate D-mannose + G10597 <=> Dolichyl phosphate + G00007 (R06261, EC 2.4.1.261). Catalysed by alpha-1,2-mannosyltransferase: 119267517, 119275446.
12) From the substrate of step 1: Dolichyl phosphate => Dolichyl beta-D-glucosyl phosphate. UDP-glucose + Dolichyl phosphate <=> UDP + Dolichyl beta-D-glucosyl phosphate (R01005, EC 2.4.1.117). Catalysed by dolichyl-phosphate beta-glucosyltransferase: 119303822, 119312529.
13) Dolichyl beta-D-glucosyl phosphate + (GlcNAc)2 (Man)9 (PP-Dol)1 => (Glc)1 (GlcNAc)2 (Man)9 (PP-Dol)1. Dolichyl D-glucosyl phosphate + G00007 <=> Dolichyl phosphate + G10598 (R06262, EC 2.4.1.267). Catalysed by alpha-1,3-glucosyltransferase: 119285583, 119296267.
14) (Glc)1 (GlcNAc)2 (Man)9 (PP-Dol)1 => (Glc)2 (GlcNAc)2 (Man)9 (PP-Dol)1. Dolichyl D-glucosyl phosphate + G10598 <=> Dolichyl phosphate + G10599 (R06263, EC 2.4.1.265). Catalysed by alpha-1,3-glucosyltransferase: 119317466, 119323427.
15) (Glc)2 (GlcNAc)2 (Man)9 (PP-Dol)1 => (Glc)3 (GlcNAc)2 (Man)9 (PP-Dol)1. Dolichyl D-glucosyl phosphate + G10599 <=> Dolichyl phosphate + G00008 (R06264, EC 2.4.1.256). Catalysed by alpha-1,2-glucosyltransferase: 119355652, 119364824.

[N-glycan precursor trimming (module M00073, complete in this genome)]
1) (Glc)3 (GlcNAc)2 (Man)9 (Asn)1 => (Glc)2 (GlcNAc)2 (Man)9 (Asn)1. H2O + G00009 <=> beta-D-Glucose + G00171 (R05979, EC 3.2.1.106). Catalysed by mannosyl-oligosaccharide glucosidase: 119270373, 119278174.
2) (Glc)2 (GlcNAc)2 (Man)9 (Asn)1 => (Glc)1 (GlcNAc)2 (Man)9 (Asn)1. H2O + G00171 <=> D-Glucose + G00010 (R05980, EC 3.2.1.207). Catalysed by mannosyl-oligosaccharide alpha-1,3-glucosidase: 119284945, 119291193.
3) (Glc)1 (GlcNAc)2 (Man)9 (Asn)1 => (GlcNAc)2 (Man)9 (Asn)1. H2O + G00010 <=> D-Glucose + G00011 (R05981, EC 3.2.1.207). Catalysed by mannosyl-oligosaccharide alpha-1,3-glucosidase: 119284945, 119291193.
4) (GlcNAc)2 (Man)9 (Asn)1 => (GlcNAc)2 (Man)8 (Asn)1. H2O + G00011 <=> D-Mannose + G10694 (R06722, EC 3.2.1.209). Catalysed by endoplasmic reticulum Man9GlcNAc2 1,2-alpha-mannosidase: 119329569, 119368635.
5) (GlcNAc)2 (Man)8 (Asn)1 => (GlcNAc)2 (Man)5 (Asn)1. G10694 + 3 H2O <=> G00012 + 3 D-Mannose (R12479, EC 3.2.1.113). Catalysed by mannosyl-oligosaccharide alpha-1,2-mannosidase: 119356278, 119365454.

[Further reactions]
- (GlcNAc)3 (Man)5 (Asn)1 => (GlcNAc)3 (Man)3 (Asn)1. G00013 + 2 H2O <=> G00014 + 2 alpha-D-Mannose (R05984, EC 3.2.1.114). Catalysed by alpha-mannosidase II: 119329460, 119336349.
- (GlcNAc)3 (Man)3 (Asn)1 => (GlcNAc)4 (Man)3 (Asn)1. UDP-N-acetyl-D-glucosamine + G00014 <=> UDP + G00015 (R05985, EC 2.4.1.143). Catalysed by alpha-1,6-mannosyl-glycoprotein beta-1,2-N-acetylglucosaminyltransferase: 119318330, 119325138.
- (GlcNAc)4 (Man)3 (Asn)1 => (GlcNAc)5 (Man)3 (Asn)1. UDP-N-acetyl-D-glucosamine + G00015 <=> UDP + G00019 (R05986, EC 2.4.1.144). Catalysed by beta-1,4-mannosyl-glycoprotein beta-1,4-N-acetylglucosaminyltransferase: 119299051, 119307374, 119315109, 119316974, 119320408, 119320443, 119355480, 119364617.
- (Glc)3 (GlcNAc)2 (Man)9 (PP-Dol)1 + Protein asparagine => Dolichyl diphosphate + (Glc)3 (GlcNAc)2 (Man)9 (Asn)1. Protein asparagine + G00008 <=> Dolichyl diphosphate + G00009 (R05976, EC 2.4.99.18). Catalysed by dolichyl-diphosphooligosaccharide---protein glycosyltransferase subunit 4: 119359153; dolichyl-diphosphooligosaccharide---protein glycosyltransferase: 119268871, 119276827, 119287360, 119349032, 119357095, 119366373; dolichyl-diphosphooligosaccharide---protein glycosyltransferase subunit 1 (ribophorin I): 119291843, 119303958, 119346756; dolichyl-diphosphooligosaccharide---protein glycosyltransferase subunit 2 (ribophorin II): 119270020, 119278048; dolichyl-diphosphooligosaccharide---protein glycosyltransferase subunit DAD1/OST2: 119288193, 119329673, 119330444, 119340141, 119340468; dolichyl-diphosphooligosaccharide---protein glycosyltransferase subunit DDOST/WBP1: 119328590, 119340511; dolichyl-diphosphooligosaccharide---protein glycosyltransferase subunit MAGT1/TUSC3: 119328847, 119336542; oligosaccharyltransferase complex subunit OSTC: 119331230; transmembrane protein 258: 119316681, 119322634, 119331649, 119339994; dolichyl-diphosphooligosaccharide--protein glycosyltransferase subunit KCP2: 119284231, 119348721.
- Dolichol => Dolichyl phosphate. CTP + Dolichol <=> CDP + Dolichyl phosphate (R01018, EC 2.7.1.108). Catalysed by dolichol kinase: 119315225, 119323532.
- GDP-mannose + Dolichyl phosphate => Dolichyl phosphate D-mannose. GDP-mannose + Dolichyl phosphate <=> GDP + Dolichyl phosphate D-mannose (R01009, EC 2.4.1.83). Catalysed by dolichol-phosphate mannosyltransferase: 119302584, 119303882, 119311261, 119312580; dolichol-phosphate mannosyltransferase subunit 3: 119267146, 119302275.
- (GlcNAc)2 (Man)5 (Asn)1 => (GlcNAc)3 (Man)5 (Asn)1. UDP-N-acetyl-D-glucosamine + G00012 <=> UDP + G00013 (R05983, EC 2.4.1.101). Catalysed by alpha-1,3-mannosyl-glycoprotein beta-1,2-N-acetylglucosaminyltransferase: 119270457, 119278608, 119318741, 119325890.
- Dolichyl diphosphate => Dolichyl phosphate. Dolichyl diphosphate + H2O <=> Dolichyl phosphate + Orthophosphate (R01004, EC 3.6.1.43). Catalysed by dolichyldiphosphatase: 119285382, 119290714, 119356053.
- Polyprenol => Dolichol. Dolichol + NADP+ <=> Polyprenol + NADPH + H+ (R12299, EC 1.3.1.94). Catalysed by 3-oxo-5-alpha-steroid 4-dehydrogenase 3 / polyprenol reductase: 119356001, 119365135.
- ditrans,polycis-Polyprenal => Dolichal. Dolichal + NADP+ <=> ditrans,polycis-Polyprenal + NADPH + H+ (R13444, EC 1.3.1.94). Catalysed by 3-oxo-5-alpha-steroid 4-dehydrogenase 3 / polyprenol reductase: 119356001, 119365135.

[Interactions and regulation (reference wiring, genes placed by orthology)]
- 119329569 [MAN1B]/119368635 [MAN1B] is linked to 119356278 [MAN1A_C]/119365454 [MAN1A_C] (relation type not given).
- 119356278 [MAN1A_C]/119365454 [MAN1A_C] is linked to 119270457 [MGAT1] group (119270457 [MGAT1], 119278608 [MGAT1], 119318741 [MGAT1], 119325890 [MGAT1]) (relation type not given).

[Modules complete in this genome]
- N-glycan precursor biosynthesis (M00055)
- N-glycosylation by oligosaccharyltransferase (M00072)
- N-glycan precursor trimming (M00073)
